Urea cycle in Tolypocladium capitatum

Class: Nitrogen metabolism. Proteins placed by automatic annotation (unreviewed entries).

Sub-pathway: L-ornithine and urea from L-arginine
Step 1 of 1: arginase (EC 3.5.3.1). Genes: TCAP_07583 (A0A2K3PSP4)
  L-arginine + H2O = urea + L-ornithine [RHEA:20569]
